MapMan bin: Lipid metabolism > phytosterol biosynthesis > plant sterol pathway > delta7-sterol C-5 desaturase
Species: Cenchrus purpureus
Database: MapMan bin assignment (PLAZA 5.0)
Identifier: 5.5.1.5
Parent bin: Lipid metabolism > phytosterol biosynthesis > plant sterol pathway

Genes assigned to this bin (4):
GWHGAORA033409 GWHGAORA041445 GWHGAORA041470 GWHGAORA063862
